Lipid IV(A) biosynthesis in Haematobacter genomosp. 1

Class: Glycolipid biosynthesis. Proteins placed by automatic annotation (unreviewed entries).

Sub-pathway: lipid IV(A) from (3R)-3-hydroxytetradecanoyl-[acyl-carrier-protein] and UDP-N-acetyl-alpha-D-glucosamine
Step 1 of 6: acyl-[acyl-carrier-protein]--UDP-N-acetylglucosamine O-acyltransferase (EC 2.3.1.129). Genes: lpxA (CDV49_07090, A0A212ACX1)
  a (3R)-hydroxyacyl-[ACP] + UDP-N-acetyl-alpha-D-glucosamine = a UDP-3-O-[(3R)-3-hydroxyacyl]-N-acetyl-alpha-D-glucosamine + holo-[ACP] [RHEA:67812]
Step 2 of 6: UDP-3-O-acyl-N-acetylglucosamine deacetylase (EC 3.5.1.108). Genes: lpxC (CDV49_03985, A0A212AF58)
  a UDP-3-O-[(3R)-3-hydroxyacyl]-N-acetyl-alpha-D-glucosamine + H2O = a UDP-3-O-[(3R)-3-hydroxyacyl]-alpha-D-glucosamine + acetate [RHEA:67816]
Step 6 of 6: tetraacyldisaccharide 4'-kinase (EC 2.7.1.130). Genes: lpxK (CDV49_13240, A0A212A9P4)
  a lipid A disaccharide + ATP = a lipid IVA + ADP + H(+) [RHEA:67840]
